fatty acid elongation -- saturated

Organism: Oropetium thomaeum
Source: OthomaeumCyc enzyme list, placed on PMN pathways by enzyme name (computationally predicted pathway/genome database)

Identifier: FASYN-ELONG-PWY
Pathway class: Fatty Acid Biosynthesis
Linked pathways: an acetoacetyl-[acp] -> fatty acid biosynthesis initiation I
Evidence in the reference record: experimental

Summary (from the reference record of this pathway):
The existence of this pathway in Arabidopsis is supported by literature evidence. The computational assignments of enzymes and genes to the pathway remain to be validated. Condensing enzymes, KAS I and KAS II are responsible for the elongation steps from C4 to C16, and from C16 to C18, respectively.

Reaction steps:
1. a 2,3,4-saturated fatty acyl-[acp] + a malonyl-[acp] + H+ => a 3-oxoacyl-[acyl-carrier protein] + CO2 + a soluble [acyl-carrier protein] (EC 2.3.1.179, 2.3.1.41; 3-OXOACYL-ACP-SYNTH-RXN)
   no enzyme is linked to this step in the database
2. a 3-oxoacyl-[acyl-carrier protein] + NADPH + H+ => a (3R)-3-hydroxyacyl-[acyl-carrier protein] + NADP+ (EC 1.1.1.100; 3-OXOACYL-ACP-REDUCT-RXN)
   enzyme: 3-oxoacyl-[ACP] reductase, encoded by Oropetium_20150105_23537, Oropetium_20150105_11240, Oropetium_20150105_11467, Oropetium_20150105_08844, Oropetium_20150105_27502, Oropetium_20150105_10636, Oropetium_20150105_20235
3. a (3R)-3-hydroxyacyl-[acyl-carrier protein] => a trans-2-enoyl-[acyl-carrier protein] + H2O (EC 4.2.1.59; 3-HYDROXYDECANOYL-ACP-DEHYDR-RXN)
   enzyme: 3-hydroxyacyl-[acp] dehydratase, encoded by Oropetium_20150105_13954
4. a trans-2-enoyl-[acyl-carrier protein] + NADH + H+ => a 2,3,4-saturated fatty acyl-[acp] + NAD+ (EC 1.3.1.9; ENOYL-ACP-REDUCT-NADH-RXN)
   enzyme: 2,3,4-saturated fatty acyl-[acp]:NAD+ oxidoreductase, encoded by Oropetium_20150105_25527, Oropetium_20150105_20347
5. NADPH + a trans-2-enoyl-[acyl-carrier protein] + H+ => a 2,3,4-saturated fatty acyl-[acp] + NADP+ (EC 1.3.1.10, 1.3.1.104, 1.3.1.39; ENOYL-ACP-REDUCT-NADPH-RXN)
   enzyme: 2,3,4-saturated fatty acyl-[acp] dehydrogenase, encoded by Oropetium_20150105_10619
   follows step 3

Genes (11): Oropetium_20150105_23537, Oropetium_20150105_11240, Oropetium_20150105_11467, Oropetium_20150105_08844, Oropetium_20150105_27502, Oropetium_20150105_10636, Oropetium_20150105_20235, Oropetium_20150105_13954, Oropetium_20150105_25527, Oropetium_20150105_20347, Oropetium_20150105_10619
